# cntn2
Organism: Xenopus tropicalis

Ligands in cell-cell communication lists:
cntn2: listed by ConnectomeDB2025; inferred from the human pair; PMID 12139915
ncam1: listed by ConnectomeDB2025; inferred from the human pair; PMID 12139915, 8663515
ncan: listed by ConnectomeDB2025; inferred from the human pair; PMID 8663515
nrcam: listed by ConnectomeDB2025; inferred from the human pair; PMID 1720120
ptprz1: listed by ConnectomeDB2025; inferred from the human pair; PMID 8663515
sema3a: listed by ConnectomeDB2025; inferred from the human pair; PMID 26633812
tnc: listed by ConnectomeDB2025; inferred from the human pair; PMID 8663515